3,4-dihydroxybenzoate biosynthesis in Sphingomonas prati

Class: Aromatic compound metabolism. Proteins placed by automatic annotation (unreviewed entries).

Sub-pathway: 3,4-dihydroxybenzoate from 3-dehydroquinate
Step 2 of 2: 3-dehydroshikimate dehydratase (EC 4.2.1.118). Genes: FHS99_000887 (A0A7W9F0I1)
  3-dehydroshikimate = 3,4-dihydroxybenzoate + H2O [RHEA:24848]
